Pathway: Citrate cycle (TCA cycle) - Paracoccus kondratievae
KEGG pathway pkd00020
Organism: Paracoccus kondratievae (Prokaryotes > Bacteria > Alphaproteobacteria > Paracoccus)
The steps and any description are KEGG's general ones. This genome's genes are matched to them by orthology.
Class: Metabolism > Carbohydrate metabolism

## Citrate cycle (TCA cycle, Krebs cycle) (module M00009, complete in this genome)
Step 1: Acetyl-CoA + Oxaloacetate <=> Citrate. Citrate + CoA <=> Acetyl-CoA + H2O + Oxaloacetate (R00351, EC 2.3.3.1, 2.3.3.5). Catalysed by citrate synthase: gltA (F8A10_05860); 2-methylcitrate synthase: prpC (F8A10_15130).
Step 2: Citrate <=> Isocitrate. Citrate <=> cis-Aconitate + H2O (R01325, EC 4.2.1.3). Catalysed by aconitate hydratase: acnA (F8A10_06955). Then: Isocitrate <=> cis-Aconitate + H2O (R01900, EC 4.2.1.3). Catalysed by aconitate hydratase: acnA. Alternatively: Citrate <=> Isocitrate (R01324, EC 4.2.1.3). Catalysed by aconitate hydratase: acnA.
Step 3: Isocitrate => 2-Oxoglutarate. Isocitrate + NADP+ <=> Oxalosuccinate + NADPH + H+ (R01899, EC 1.1.1.42). Catalysed by isocitrate dehydrogenase: F8A10_03685. Then: Oxalosuccinate <=> 2-Oxoglutarate + CO2 (R00268, EC 1.1.1.42). Catalysed by isocitrate dehydrogenase: F8A10_03685. Alternatively: Isocitrate + NADP+ <=> 2-Oxoglutarate + CO2 + NADPH + H+ (R00267, EC 1.1.1.42). Catalysed by isocitrate dehydrogenase: F8A10_03685.
Step 4: 2-Oxoglutarate + Enzyme N6-(lipoyl)lysine => [Dihydrolipoyllysine-residue succinyltransferase] S-succinyldihydrolipoyllysine. 2-Oxoglutarate + Thiamin diphosphate <=> 3-Carboxy-1-hydroxypropyl-ThPP + CO2 (R00621, EC 1.2.4.2). Catalysed by 2-oxoglutarate dehydrogenase E1 component: F8A10_02130. Then: 3-Carboxy-1-hydroxypropyl-ThPP + Enzyme N6-(lipoyl)lysine <=> [Dihydrolipoyllysine-residue succinyltransferase] S-succinyldihydrolipoyllysine + Thiamin diphosphate (R03316, EC 1.2.4.2). Catalysed by 2-oxoglutarate dehydrogenase E1 component: F8A10_02130. Alternatively: 2-Oxoglutarate + Enzyme N6-(lipoyl)lysine <=> [Dihydrolipoyllysine-residue succinyltransferase] S-succinyldihydrolipoyllysine + CO2 (R01700, EC 1.2.4.2). Catalysed by 2-oxoglutarate dehydrogenase E1 component: F8A10_02130.
Step 5: [Dihydrolipoyllysine-residue succinyltransferase] S-succinyldihydrolipoyllysine <=> Succinyl-CoA + Enzyme N6-(dihydrolipoyl)lysine. Succinyl-CoA + Enzyme N6-(dihydrolipoyl)lysine <=> CoA + [Dihydrolipoyllysine-residue succinyltransferase] S-succinyldihydrolipoyllysine (R02570, EC 2.3.1.61). Catalysed by 2-oxoglutarate dehydrogenase E2 component (dihydrolipoamide succinyltransferase): odhB (F8A10_02125).
Step 6: Enzyme N6-(dihydrolipoyl)lysine <=> Enzyme N6-(lipoyl)lysine. Enzyme N6-(dihydrolipoyl)lysine + NAD+ <=> Enzyme N6-(lipoyl)lysine + NADH + H+ (R07618, EC 1.8.1.4). Catalysed by dihydrolipoyl dehydrogenase: lpdA (F8A10_02110), lpdA (F8A10_02440), lpdA (F8A10_19870).
Step 7: Succinyl-CoA <=> Succinate. ATP + Succinate + CoA <=> ADP + Orthophosphate + Succinyl-CoA (R00405, EC 6.2.1.5). Catalysed by succinyl-CoA synthetase alpha subunit: sucD (F8A10_02140); succinyl-CoA synthetase beta subunit: sucC (F8A10_02145). Alternatively: Succinyl-CoA + Acetate <=> Acetyl-CoA + Succinate (R10343, EC 2.8.3.18). Catalysed by succinyl-CoA:acetate CoA-transferase: F8A10_06995.
Step 8: Succinate <=> Fumarate. Quinone + Succinate <=> Hydroquinone + Fumarate (R02164, EC 1.3.5.1). Catalysed by succinate dehydrogenase flavoprotein subunit: F8A10_02195; succinate dehydrogenase iron-sulfur subunit: sdhB (F8A10_02215); succinate dehydrogenase cytochrome b subunit: sdhC (F8A10_02185); succinate dehydrogenase membrane anchor subunit: sdhD (F8A10_02190).
Step 9: Fumarate <=> (S)-Malate. (S)-Malate <=> Fumarate + H2O (R01082, EC 4.2.1.2). Catalysed by fumarate hydratase, class II: fumC (F8A10_07270).
Step 10: (S)-Malate <=> Oxaloacetate. (S)-Malate + NAD+ <=> Oxaloacetate + NADH + H+ (R00342, EC 1.1.1.37). Catalysed by malate dehydrogenase: mdh (F8A10_02155).

## Pyruvate oxidation, pyruvate => acetyl-CoA (module M00307, complete in this genome)
Step 1: Pyruvate + Thiamin diphosphate => 2-(alpha-Hydroxyethyl)thiamine diphosphate. Pyruvate + Thiamin diphosphate <=> 2-(alpha-Hydroxyethyl)thiamine diphosphate + CO2 (R00014, EC 1.2.4.1). Catalysed by pyruvate dehydrogenase E1 component subunit alpha: pdhA (F8A10_07950); pyruvate dehydrogenase E1 component subunit beta: F8A10_07955.
Step 2: 2-(alpha-Hydroxyethyl)thiamine diphosphate + Enzyme N6-(lipoyl)lysine <=> [Dihydrolipoyllysine-residue acetyltransferase] S-acetyldihydrolipoyllysine + Thiamin diphosphate (R03270, EC 1.2.4.1). Catalysed by pyruvate dehydrogenase E1 component subunit alpha: pdhA; pyruvate dehydrogenase E1 component subunit beta: F8A10_07955.
Step 3: [Dihydrolipoyllysine-residue acetyltransferase] S-acetyldihydrolipoyllysine <=> Acetyl-CoA + Enzyme N6-(dihydrolipoyl)lysine. Acetyl-CoA + Enzyme N6-(dihydrolipoyl)lysine <=> CoA + [Dihydrolipoyllysine-residue acetyltransferase] S-acetyldihydrolipoyllysine (R02569, EC 2.3.1.12). Catalysed by pyruvate dehydrogenase E2 component (dihydrolipoyllysine-residue acetyltransferase): F8A10_07960, F8A10_18885.
- Alternative to steps 1-3: Pyruvate => Acetyl-CoA. Pyruvate + CoA + NAD+ <=> Acetyl-CoA + CO2 + NADH + H+ (R00209, EC 1.2.1.104). Catalysed by pyruvate dehydrogenase E1 component subunit alpha: pdhA; pyruvate dehydrogenase E1 component subunit beta: F8A10_07955; dihydrolipoyl dehydrogenase: lpdA; pyruvate dehydrogenase E2 component (dihydrolipoyllysine-residue acetyltransferase): F8A10_07960, F8A10_18885.
Step 4: Enzyme N6-(dihydrolipoyl)lysine <=> Enzyme N6-(lipoyl)lysine. Reaction R07618 (lpdA), as in step 6 of module M00009.

## Further reactions
- Oxaloacetate => Phosphoenolpyruvate. ATP + Oxaloacetate <=> ADP + Phosphoenolpyruvate + CO2 (R00341, EC 4.1.1.49). Catalysed by phosphoenolpyruvate carboxykinase (ATP): F8A10_18485.
- Pyruvate => Oxaloacetate. ATP + Pyruvate + HCO3- <=> ADP + Orthophosphate + Oxaloacetate (R00344, EC 6.4.1.1). Catalysed by pyruvate carboxylase: F8A10_15620, F8A10_18080.

## Modules complete in this genome
- Citrate cycle, first carbon oxidation, oxaloacetate => 2-oxoglutarate (M00010)
- Citrate cycle, second carbon oxidation, 2-oxoglutarate => oxaloacetate (M00011)
- Gluconeogenesis, oxaloacetate => fructose-6P (M00003)
- Citrate cycle (TCA cycle, Krebs cycle) (M00009)
- Pyruvate oxidation, pyruvate => acetyl-CoA (M00307)
- Methylcitrate cycle (M00982)
